L-proline biosynthesis in Vreelandella andesensis

Class: Amino-acid biosynthesis. Proteins placed by automatic annotation (unreviewed entries).

Sub-pathway: L-glutamate 5-semialdehyde from L-glutamate
Step 1 of 2: glutamate 5-kinase (EC 2.7.2.11). Genes: proB (ELY33_08670, A0A3S0W8A5)
  L-glutamate + ATP = L-glutamyl 5-phosphate + ADP [RHEA:14877]
Step 2 of 2: glutamate-5-semialdehyde dehydrogenase (EC 1.2.1.41). Genes: proA (ELY33_04580, A0A3S0Y8J7)
  L-glutamate 5-semialdehyde + phosphate + NADP(+) = L-glutamyl 5-phosphate + NADPH + H(+) [RHEA:19541]

Sub-pathway: L-proline from L-glutamate 5-semialdehyde
Step 1 of 1: pyrroline-5-carboxylate reductase (EC 1.5.1.2). Genes: proC (ELY33_08250, A0A3S0YVX0)
  L-proline + NAD(+) = (S)-1-pyrroline-5-carboxylate + NADH + 2 H(+) [RHEA:14105]
  L-proline + NADP(+) = (S)-1-pyrroline-5-carboxylate + NADPH + 2 H(+) [RHEA:14109]
